EMBL GEMs Salisaeta longa DSM 21114: Energy Metabolism
Organism: Salisaeta longa DSM 21114
4 reactions and 5 genes.
The model file names no subsystems; reactions are grouped by the subsystem or pathway that their identifiers have in BiGG, VMH, KEGG or MetaCyc, so a group may be only a fragment of its pathway.

reaction | equation | compartment | EC | gene rule | PMID
FERIRDe: Quinon:iron(III) oxidoreductase | 2 Fe3+ [extracellular space] + Ubiquinol [cytosol] => 2 Fe2+ [extracellular space] + 2 H+ [extracellular space] + Ubiquinone [cytosol] | several | - | - | -
NADHDH: NADH dehydrogenase | 3 H+ [cytosol] + NADH [cytosol] + Ubiquinone [cytosol] => NAD+ [cytosol] + 2 H+ [extracellular space] + Ubiquinol [cytosol] | several | - | WP_022836479.1 | -
CYOO2pp: Cytochrome-c oxidase (2 protons translocated) periplasm | 4 H+ [cytosol] + 0.5 O2 [cytosol] + 2 Ferrocytochrome C [cytosol] => H2O [cytosol] + 2 H+ [periplasm] + 2 Ferricytochrome c [cytosol] | several | 1.9.3.1 | WP_022835327.1 and WP_022835328.1 and WP_022835330.1 and WP_051141419.1 | -
CYTMQOR3pp: Menaquinone cytochrome oxidoreductase (periplasmic) 3 proton translocated / 2e- | H+ [cytosol] + Menaquinol 8 [cytosol] + 2 Ferricytochrome c [cytosol] => Menaquinone 8 [cytosol] + 3 H+ [periplasm] + 2 Ferrocytochrome C [cytosol] | several | - | - | -